L-methionine biosynthesis via de novo pathway in Lonchura striata

Class: Amino-acid biosynthesis. Proteins placed by automatic annotation (unreviewed entries).

Sub-pathway: L-methionine from L-homocysteine (MetH route)
Step 1 of 1: methionine synthase (EC 2.1.1.13). Genes: MTR_1 (RLOC_00001246, A0A218VBL3)
  (6S)-5-methyl-5,6,7,8-tetrahydrofolate + L-homocysteine = (6S)-5,6,7,8-tetrahydrofolate + L-methionine [RHEA:11172]

Not placed at a step:
Other members. Genes: BHMT (RLOC_00002039, A0A218UNS7)
